Organism: Malus domestica
Source: MapMan bin assignment (PLAZA 5.0)

1,3-alpha-D-xylosyltransferase (3):
MD07G1129500, MD07G1129400, MD01G1073300

2-keto-3-deoxymanno-octulosonic acid (KDO) (6):
MD03G1226400, MD05G1195500, MD05G1236400, MD10G1182800, MD10G1213400, MD11G1244700

MapMan bin: Cell wall organisation > pectin > rhamnogalacturonan II > biosynthesis
Identifier: 21.3.3.1
Parent bin: Cell wall organisation > pectin > rhamnogalacturonan II
Child terms with annotated genes: Cell wall organisation > pectin > rhamnogalacturonan II > biosynthesis > 1,3-alpha-D-xylosyltransferase (3); Cell wall organisation > pectin > rhamnogalacturonan II > biosynthesis > 2-keto-3-deoxymanno-octulosonic acid (KDO) biosynthesis (6)
